FMN biosynthesis in Pontixanthobacter rizhaonensis

Class: Cofactor biosynthesis. Proteins placed by automatic annotation (unreviewed entries).

Sub-pathway: FMN from riboflavin (ATP route)
Step 1 of 1: riboflavin kinase (EC 2.7.1.26); FAD synthase (EC 2.7.7.2). Genes: HKD42_10860 (A0A848QG13)
  riboflavin + ATP = FMN + ADP + H(+) [RHEA:14357]
  FMN + ATP + H(+) = FAD + diphosphate [RHEA:17237]
